One subsystem of EMBL GEMs Selenihalanaerobacter shriftii ATCC BAA 73, a genome-scale metabolic model of Selenihalanaerobacter shriftii ATCC BAA 73: 116 reactions and 30 genes.
The model file names no subsystems; reactions are grouped by the subsystem or pathway that their identifiers have in BiGG, VMH, KEGG or MetaCyc, so a group may be only a fragment of its pathway.

1. 3-oxoacyl-[acyl-carrier-protein] reductase (n-C4:0), EC 1.1.1.100
   Acetoacetyl-ACP + H+ + NADPH <=> (3R)-3-Hydroxyacyl-[acyl-carrier protein] + NADP+  (cytosol)
   Genes: WP_078809654.1

2. 3-hydroxyacyl-[acyl-carrier-protein] dehydratase (n-C4:0), EC 4.2.1.58
   (3R)-3-Hydroxyacyl-[acyl-carrier protein] => But-2-enoyl-[acyl-carrier protein] + H2O  (cytosol)
   Genes: WP_078809438.1

3. Enoyl-[acyl-carrier-protein] reductase (NADH) (n-C4:0), EC 2.3.1.-
   But-2-enoyl-[acyl-carrier protein] + H+ + NADH => Butyryl-ACP (n-C4:0ACP) + NAD+  (cytosol)
   Genes: WP_078809656.1

4. 3-oxoacyl-[acyl-carrier-protein] synthase (n-C6:0), EC 2.3.1.86
   Butyryl-ACP (n-C4:0ACP) + H+ + Malonyl-[acyl-carrier protein] => 3-Oxohexanoyl-[acyl-carrier protein] + Acyl carrier protein + CO2  (cytosol)
   Genes: WP_078809651.1 or WP_078809684.1

5. 3-oxoacyl-[acyl-carrier-protein] reductase (n-C6:0), EC 2.3.1.86
   3-Oxohexanoyl-[acyl-carrier protein] + H+ + NADPH <=> (R)-3-Hydroxyhexanoyl-[acyl-carrier protein] + NADP+  (cytosol)
   Genes: WP_078809654.1

6. 3-hydroxyacyl-[acyl-carrier-protein] dehydratase (n-C6:0), EC 4.2.1.59
   (R)-3-Hydroxyhexanoyl-[acyl-carrier protein] => H2O + Trans-Hex-2-enoyl-[acyl-carrier protein]  (cytosol)
   Genes: WP_078809438.1

7. Enoyl-[acyl-carrier-protein] reductase (NADH) (n-C6:0), EC 2.3.1.-
   H+ + NADH + Trans-Hex-2-enoyl-[acyl-carrier protein] => Hexanoyl-ACP (n-C6:0ACP) + NAD+  (cytosol)
   Genes: WP_078809656.1

8. 3-oxoacyl-[acyl-carrier-protein] synthase (n-C8:0), EC 2.3.1.86
   H+ + Hexanoyl-ACP (n-C6:0ACP) + Malonyl-[acyl-carrier protein] => 3-Oxooctanoyl-[acyl-carrier protein] + Acyl carrier protein + CO2  (cytosol)
   Genes: WP_078809651.1 or WP_078809684.1

9. 3-oxoacyl-[acyl-carrier-protein] reductase (n-C8:0), EC 2.3.1.86
   3-Oxooctanoyl-[acyl-carrier protein] + H+ + NADPH <=> (R)-3-Hydroxyoctanoyl-[acyl-carrier protein] + NADP+  (cytosol)
   Genes: WP_078809654.1

10. 3-hydroxyacyl-[acyl-carrier-protein] dehydratase (n-C8:0), EC 4.2.1.59
   (R)-3-Hydroxyoctanoyl-[acyl-carrier protein] => H2O + Trans-Oct-2-enoyl-[acyl-carrier protein]  (cytosol)
   Genes: WP_078809438.1

11. Enoyl-[acyl-carrier-protein] reductase (NADH) (n-C8:0), EC 2.3.1.-
   H+ + NADH + Trans-Oct-2-enoyl-[acyl-carrier protein] => NAD+ + Octanoyl-ACP (n-C8:0ACP)  (cytosol)
   Genes: WP_078809656.1

12. 3-oxoacyl-[acyl-carrier-protein] synthase (n-C10:0), EC 2.3.1.86
   H+ + Malonyl-[acyl-carrier protein] + Octanoyl-ACP (n-C8:0ACP) => 3-Oxodecanoyl-[acyl-carrier protein] + Acyl carrier protein + CO2  (cytosol)
   Genes: WP_078809651.1 or WP_078809684.1

13. 3-oxoacyl-[acyl-carrier-protein] reductase (n-C10:0), EC 2.3.1.86
   3-Oxodecanoyl-[acyl-carrier protein] + H+ + NADPH <=> (R)-3-Hydroxydecanoyl-[acyl-carrier protein] + NADP+  (cytosol)
   Genes: WP_078809654.1

14. 3-hydroxyacyl-[acyl-carrier-protein] dehydratase (n-C10:0), EC 4.2.1.59
   (R)-3-Hydroxydecanoyl-[acyl-carrier protein] => H2O + Trans-Dec-2-enoyl-[acyl-carrier protein]  (cytosol)
   Genes: WP_078809438.1

15. Enoyl-[acyl-carrier-protein] reductase (NADH) (n-C10:0), EC 2.3.1.-
   H+ + NADH + Trans-Dec-2-enoyl-[acyl-carrier protein] => Decanoyl-ACP (n-C10:0ACP) + NAD+  (cytosol)
   Genes: WP_078809656.1

16. 3-oxoacyl-[acyl-carrier-protein] synthase (n-C12:0), EC 2.3.1.86
   Decanoyl-ACP (n-C10:0ACP) + H+ + Malonyl-[acyl-carrier protein] => 3-Oxododecanoyl-[acyl-carrier protein] + Acyl carrier protein + CO2  (cytosol)
   Genes: WP_078809651.1 or WP_078809684.1

17. 3-oxoacyl-[acyl-carrier-protein] reductase (n-C12:0), EC 2.3.1.86
   3-Oxododecanoyl-[acyl-carrier protein] + H+ + NADPH <=> (R)-3-Hydroxydodecanoyl-[acyl-carrier protein] + NADP+  (cytosol)
   Genes: WP_078809654.1

18. 3-hydroxyacyl-[acyl-carrier-protein] dehydratase (n-C12:0), EC 4.2.1.59
   (R)-3-Hydroxydodecanoyl-[acyl-carrier protein] => H2O + Trans-Dodec-2-enoyl-[acyl-carrier protein]  (cytosol)
   Genes: WP_078809438.1

19. Enoyl-[acyl-carrier-protein] reductase (NADH) (n-C12:0), EC 2.3.1.-
   H+ + NADH + Trans-Dodec-2-enoyl-[acyl-carrier protein] => Dodecanoyl-ACP (n-C12:0ACP) + NAD+  (cytosol)
   Genes: WP_078809656.1

20. 3-oxoacyl-[acyl-carrier-protein] synthase (n-C14:0), EC 2.3.1.86
   Dodecanoyl-ACP (n-C12:0ACP) + H+ + Malonyl-[acyl-carrier protein] => 3-Oxotetradecanoyl-[acyl-carrier protein] + Acyl carrier protein + CO2  (cytosol)
   Genes: WP_078809651.1 or WP_078809684.1

21. 3-oxoacyl-[acyl-carrier-protein] reductase (n-C14:0), EC 2.3.1.86
   3-Oxotetradecanoyl-[acyl-carrier protein] + H+ + NADPH <=> (R)-3-Hydroxytetradecanoyl-[acyl-carrier protein] + NADP+  (cytosol)
   Genes: WP_078809654.1

22. 3-hydroxyacyl-[acyl-carrier-protein] dehydratase (n-C14:0), EC 4.2.1.59
   (R)-3-Hydroxytetradecanoyl-[acyl-carrier protein] => H2O + Trans-Tetradec-2-enoyl-[acyl-carrier protein]  (cytosol)
   Genes: WP_078809438.1

23. Enoyl-[acyl-carrier-protein] reductase (NADH) (n-C14:0), EC 2.3.1.-
   H+ + NADH + Trans-Tetradec-2-enoyl-[acyl-carrier protein] => Myristoyl-ACP (n-C14:0ACP) + NAD+  (cytosol)
   Genes: WP_078809656.1

24. 3-oxoacyl-[acyl-carrier-protein] synthase (n-C16:0), EC 2.3.1.86
   H+ + Malonyl-[acyl-carrier protein] + Myristoyl-ACP (n-C14:0ACP) => 3-Oxohexadecanoyl-[acyl-carrier protein] + Acyl carrier protein + CO2  (cytosol)
   Genes: WP_078809651.1 or WP_078809684.1

25. 3-oxoacyl-[acyl-carrier-protein] reductase (n-C16:0), EC 2.3.1.86
   3-Oxohexadecanoyl-[acyl-carrier protein] + H+ + NADPH <=> R-3-hydroxypalmitoyl-[acyl-carrier protein] + NADP+  (cytosol)
   Genes: WP_078809654.1

26. 3-hydroxyacyl-[acyl-carrier-protein] dehydratase (n-C16:0), EC 4.2.1.59
   R-3-hydroxypalmitoyl-[acyl-carrier protein] => H2O + Trans-Hexadec-2-enoyl-[acyl-carrier protein]  (cytosol)
   Genes: WP_078809438.1

27. Enoyl-[acyl-carrier-protein] reductase (NADH) (n-C16:0), EC 1.3.1.9
   H+ + NADH + Trans-Hexadec-2-enoyl-[acyl-carrier protein] => NAD+ + Palmitoyl-ACP (n-C16:0ACP)  (cytosol)
   Genes: WP_078809656.1

28. 3-oxoacyl-[acyl-carrier-protein] synthase (n-C18:0), EC 2.3.1.41
   H+ + Malonyl-[acyl-carrier protein] + Palmitoyl-ACP (n-C16:0ACP) => 3-Oxooctadecanoyl-[acyl-carrier protein] + Acyl carrier protein + CO2  (cytosol)
   Genes: WP_078809651.1 or WP_078809684.1

29. 3-oxoacyl-[acyl-carrier-protein] reductase (n-C18:0), EC 1.1.1.100
   3-Oxooctadecanoyl-[acyl-carrier protein] + H+ + NADPH <=> (R)-3-Hydroxyoctadecanoyl-[acyl-carrier protein] + NADP+  (cytosol)
   Genes: WP_078809654.1

30. 3-hydroxyacyl-[acyl-carrier-protein] dehydratase (n-C18:0), EC 4.2.1.61
   (R)-3-Hydroxyoctadecanoyl-[acyl-carrier protein] => H2O + Trans-octadec-2-enoyl-[acyl-carrier protein]  (cytosol)
   Genes: WP_078809438.1

31. Enoyl-[acyl-carrier-protein] reductase (NADH) (n-C18:0), EC 1.3.1.9
   H+ + NADH + Trans-octadec-2-enoyl-[acyl-carrier protein] => NAD+ + Octadecanoyl-ACP (n-C18:0ACP)  (cytosol)
   Genes: WP_078809656.1

32. Acyl-[acyl-carrier-protein] synthetase (n-C14:0), EC 6.2.1.20
   Acyl carrier protein + ATP + Tetradecanoate (n-C14:0) => AMP + Myristoyl-ACP (n-C14:0ACP) + Diphosphate  (cytosol)

33. Acyl-[acyl-carrier-protein] synthetase  (n-C14:1), EC 6.2.1.20
   Acyl carrier protein + ATP + Tetradecenoate (n-C14:1) => AMP + Diphosphate + Cis-tetradec-7-enoyl-[acyl-carrier protein] (n-C14:1)  (cytosol)

34. 3-oxoacyl-[acyl-carrier-protein] synthase (n-C16:1), EC 2.3.1.41
   H+ + Malonyl-[acyl-carrier protein] + Cis-tetradec-7-enoyl-[acyl-carrier protein] (n-C14:1) => 3-oxo-cis-palm-9-eoyl-[acyl-carrier protein] + Acyl carrier protein + CO2  (cytosol)
   Genes: WP_078809651.1 or WP_078809684.1

35. 3-oxoacyl-[acyl-carrier-protein] reductase (n-C16:1), EC 1.1.1.100
   3-oxo-cis-palm-9-eoyl-[acyl-carrier protein] + H+ + NADPH => (R)-3-hydroxy-cis-palm-9-eoyl-[acyl-carrier protein] + NADP+  (cytosol)
   Genes: WP_078809654.1

36. 3-hydroxyacyl-[acyl-carrier-protein] dehydratase (n-C16:1), EC 4.2.1.61
   (R)-3-hydroxy-cis-palm-9-eoyl-[acyl-carrier protein] => H2O + Trans-3-cis-9-palmitoleoyl-[acyl-carrier protein]  (cytosol)
   Genes: WP_078809438.1

37. Enoyl-[acyl-carrier-protein] reductase (NADH) (n-C16:1), EC 1.3.1.9
   H+ + NADH + Trans-3-cis-9-palmitoleoyl-[acyl-carrier protein] => Cis-hexadec-9-enoyl-[acyl-carrier protein] (n-C16:1) + NAD+  (cytosol)
   Genes: WP_078809656.1

38. 3-oxoacyl-[acyl-carrier-protein] synthase (n-C18:1), EC 2.3.1.179
   H+ + Cis-hexadec-9-enoyl-[acyl-carrier protein] (n-C16:1) + Malonyl-[acyl-carrier protein] => 3-oxo-cis-vacc-11-enoyl-[acyl-carrier protein] + Acyl carrier protein + CO2  (cytosol)
   Genes: WP_078809651.1 or WP_078809684.1

39. 3-oxoacyl-[acyl-carrier-protein] reductase (n-C18:1), EC 1.1.1.100
   3-oxo-cis-vacc-11-enoyl-[acyl-carrier protein] + H+ + NADPH => (R)-3-hydroxy-cis-vacc-11-enoyl-[acyl-carrier protein] + NADP+  (cytosol)
   Genes: WP_078809654.1

40. 3-hydroxyacyl-[acyl-carrier-protein] dehydratase (n-C18:1), EC 4.2.1.61
   (R)-3-hydroxy-cis-vacc-11-enoyl-[acyl-carrier protein] => H2O + Trans-3-cis-11-vacceoyl-[acyl-carrier protein]  (cytosol)
   Genes: WP_078809438.1

41. Enoyl-[acyl-carrier-protein] reductase (NADH) (n-C18:1), EC 1.3.1.9
   H+ + NADH + Trans-3-cis-11-vacceoyl-[acyl-carrier protein] => NAD+ + Cis-octadec-11-enoyl-[acyl-carrier protein] (n-C18:1)  (cytosol)
   Genes: WP_078809656.1

42. Acyl-[acyl-carrier-protein] synthetase  (n-C16:0), EC 6.2.1.20
   Acyl carrier protein + ATP + Hexadecanoate (n-C16:0) => AMP + Palmitoyl-ACP (n-C16:0ACP) + Diphosphate  (cytosol)

43. Acyl-[acyl-carrier-protein] synthetase  (n-C16:1)
   Acyl carrier protein + ATP + Hexadecenoate (n-C16:1) => AMP + Cis-hexadec-9-enoyl-[acyl-carrier protein] (n-C16:1) + Diphosphate  (cytosol)

44. Acyl-[acyl-carrier-protein] synthetase  (n-C18:0), EC 6.2.1.20
   Acyl carrier protein + ATP + Octadecanoate (n-C18:0) => AMP + Octadecanoyl-ACP (n-C18:0ACP) + Diphosphate  (cytosol)

45. Acyl-[acyl-carrier-protein] synthetase  (n-C12:0), EC 6.2.1.
   Acyl carrier protein + ATP + Dodecanoate (n-C12:0) => AMP + Dodecanoyl-ACP (n-C12:0ACP) + Diphosphate  (cytosol)

46. Acyl-[acyl-carrier-protein] synthetase  (n-C10:0), EC 6.2.1.20
   Acyl carrier protein + ATP + Decanoate (n-C10:0) => AMP + Decanoyl-ACP (n-C10:0ACP) + Diphosphate  (cytosol)

47. Acyl-[acyl-carrier-protein] synthetase  (n-C8:0), EC 6.2.1.
   Acyl carrier protein + ATP + Octanoate (n-C8:0) => AMP + Octanoyl-ACP (n-C8:0ACP) + Diphosphate  (cytosol)

48. Trans-2-decenoyl-ACP isomerase
   Trans-Dec-2-enoyl-[acyl-carrier protein] <=> Cis-dec-3-enoyl-[acyl-carrier protein] (n-C10:1)  (cytosol)
   Genes: WP_078809438.1

49. 3-oxoacyl-[acyl-carrier-protein] synthase (n-C12:1), EC 2.3.1.41
   Cis-dec-3-enoyl-[acyl-carrier protein] (n-C10:1) + H+ + Malonyl-[acyl-carrier protein] => 3-oxo-cis-dodec-5-enoyl-[acyl-carrier protein] + Acyl carrier protein + CO2  (cytosol)
   Genes: WP_078809651.1 or WP_078809684.1

50. 3-oxoacyl-[acyl-carrier-protein] reductase (n-C12:1), EC 1.1.1.100
   3-oxo-cis-dodec-5-enoyl-[acyl-carrier protein] + H+ + NADPH => (R)-3-hydroxy-cis-dodec-5-enoyl-[acyl-carrier protein] + NADP+  (cytosol)
   Genes: WP_078809654.1

51. 3-hydroxyacyl-[acyl-carrier-protein] dehydratase (n-C12:1), EC 4.2.1.61
   (R)-3-hydroxy-cis-dodec-5-enoyl-[acyl-carrier protein] => H2O + Trans-3-cis-5-dodecenoyl-[acyl-carrier protein]  (cytosol)
   Genes: WP_078809438.1

52. Enoyl-[acyl-carrier-protein] reductase (NADH) (n-C12:1), EC 1.3.1.9
   H+ + NADH + Trans-3-cis-5-dodecenoyl-[acyl-carrier protein] => Cis-dodec-5-enoyl-[acyl-carrier protein] (n-C12:1) + NAD+  (cytosol)
   Genes: WP_078809656.1

53. 3-oxoacyl-[acyl-carrier-protein] synthase (n-C14:1), EC 2.3.1.41
   Cis-dodec-5-enoyl-[acyl-carrier protein] (n-C12:1) + H+ + Malonyl-[acyl-carrier protein] => 3-oxo-cis-myristol-7-eoyl-[acyl-carrier protein] + Acyl carrier protein + CO2  (cytosol)
   Genes: WP_078809651.1 or WP_078809684.1

54. 3-oxoacyl-[acyl-carrier-protein] reductase (n-C14:1), EC 1.1.1.100
   3-oxo-cis-myristol-7-eoyl-[acyl-carrier protein] + H+ + NADPH => (R)-3-hydroxy-cis-myristol-7-eoyl-[acyl-carrier protein] + NADP+  (cytosol)
   Genes: WP_078809654.1

55. 3-hydroxyacyl-[acyl-carrier-protein] dehydratase (n-C14:1), EC 4.2.1.61
   (R)-3-hydroxy-cis-myristol-7-eoyl-[acyl-carrier protein] => H2O + Trans-3-cis-7-myristoleoyl-[acyl-carrier protein]  (cytosol)
   Genes: WP_078809438.1

56. Enoyl-[acyl-carrier-protein] reductase (NADH) (n-C14:1), EC 1.3.1.9
   H+ + NADH + Trans-3-cis-7-myristoleoyl-[acyl-carrier protein] => NAD+ + Cis-tetradec-7-enoyl-[acyl-carrier protein] (n-C14:1)  (cytosol)
   Genes: WP_078809656.1

57. D-alanine-D-alanine ligase (reversible), EC 6.3.2.4
   2 D-Alanine + ATP <=> ADP + D-Alanyl-D-alanine + H+ + Phosphate  (cytosol)
   Genes: WP_078809033.1

58. UDP-N-acetylmuramoyl-L-alanyl-D-glutamyl-meso-2,6-diaminopimeloyl-D-alanyl-D-alanine synthetase, EC 6.3.2.10
   D-Alanyl-D-alanine + ATP + UDP-N-acetylmuramoyl-L-alanyl-D-gamma-glutamyl-meso-2,6-diaminopimelate => ADP + H+ + Phosphate + UDP-N-acetylmuramoyl-L-alanyl-D-glutamyl-meso-2,6-diaminopimeloyl-D-alanyl-D-alanine  (cytosol)
   Genes: WP_078809025.1

59. Phospho-N-acetylmuramoyl-pentapeptide-transferase (meso-2,6-diaminopimelate), EC 2.7.8.13
   Undecaprenyl phosphate + UDP-N-acetylmuramoyl-L-alanyl-D-glutamyl-meso-2,6-diaminopimeloyl-D-alanyl-D-alanine => Undecaprenyl-diphospho-N-acetylmuramoyl-L-alanyl-D-glutamyl-meso-2,6-diaminopimeloyl-D-alanyl-D-alanine + UMP  (cytosol)
   Genes: WP_078809026.1

60. UDP-N-acetylglucosamine-N-acetylmuramyl-(pentapeptide)pyrophosphoryl-undecaprenol N-acetylglucosamine transferase, EC 2.4.1.227
   UDP-N-acetyl-D-glucosamine + Undecaprenyl-diphospho-N-acetylmuramoyl-L-alanyl-D-glutamyl-meso-2,6-diaminopimeloyl-D-alanyl-D-alanine => H+ + Undecaprenyl-diphospho-N-acetylmuramoyl-(N-acetylglucosamine)-L-ala-D-glu-meso-2,6-diaminopimeloyl-D-ala-D-ala + UDP  (cytosol)
   Genes: WP_078809029.1

61. PBP substrate translocator
   Undecaprenyl-diphospho-N-acetylmuramoyl-(N-acetylglucosamine)-L-ala-D-glu-meso-2,6-diaminopimeloyl-D-ala-D-ala [cytosol] <=> Undecaprenyl-diphospho-N-acetylmuramoyl-(N-acetylglucosamine)-L-ala-D-glu-meso-2,6-diaminopimeloyl-D-ala-D-ala [extracellular space]

62. Fatty-acid-CoA ligase (decanoate transport via vectoral Co-A coupling)
   ATP [cytosol] + CoA [cytosol] + Decanoate (n-C10:0) [periplasm] + H+ [periplasm] => AMP [cytosol] + Decanoyl-CoA (n-C10:0CoA) [cytosol] + H+ [cytosol] + Diphosphate [cytosol]
   Genes: WP_078808842.1

63. Fatty-acid-CoA thioesterase (decanoate), EC 3.1.2.2
   Decanoyl-CoA (n-C10:0CoA) + H2O => CoA + Decanoate (n-C10:0) + H+  (cytosol)

64. Fatty-acid-CoA ligase (dodecanoate transport via vectoral Co-A coupling)
   ATP [cytosol] + CoA [cytosol] + Dodecanoate (n-C12:0) [periplasm] + H+ [periplasm] => AMP [cytosol] + Dodecanoyl-CoA (n-C12:0CoA) [cytosol] + H+ [cytosol] + Diphosphate [cytosol]
   Genes: WP_078808842.1

65. Fatty-acid-CoA thioesterase (dodecanoate), EC 3.1.2.2
   Dodecanoyl-CoA (n-C12:0CoA) + H2O => CoA + Dodecanoate (n-C12:0) + H+  (cytosol)

66. Fatty-acid-CoA ligase (tetradecanoate transport via vectoral Co-A coupling)
   ATP [cytosol] + CoA [cytosol] + H+ [periplasm] + Tetradecanoate (n-C14:0) [periplasm] => AMP [cytosol] + H+ [cytosol] + Diphosphate [cytosol] + Tetradecanoyl-CoA (n-C14:0CoA) [cytosol]
   Genes: WP_078808842.1

67. Fatty-acid-CoA thioesterase (tetradecanoate), EC 3.1.2.2
   H2O + Tetradecanoyl-CoA (n-C14:0CoA) => CoA + H+ + Tetradecanoate (n-C14:0)  (cytosol)

68. Fatty-acid-CoA ligase (tetradecenoate transport via vectoral Co-A coupling)
   ATP [cytosol] + CoA [cytosol] + H+ [periplasm] + Tetradecenoate (n-C14:1) [periplasm] => AMP [cytosol] + H+ [cytosol] + Diphosphate [cytosol] + Tetradecenoyl-CoA (n-C14:1CoA) [cytosol]
   Genes: WP_078808842.1

69. Fatty-acid-CoA thioesterase (tetradecenoate)
   H2O + Tetradecenoyl-CoA (n-C14:1CoA) => CoA + H+ + Tetradecenoate (n-C14:1)  (cytosol)

70. Fatty-acid-CoA ligase (hexadecanoate transport via vectoral Co-A coupling)
   ATP [cytosol] + CoA [cytosol] + H+ [periplasm] + Hexadecanoate (n-C16:0) [periplasm] => AMP [cytosol] + H+ [cytosol] + Palmitoyl-CoA (n-C16:0CoA) [cytosol] + Diphosphate [cytosol]
   Genes: WP_078808842.1

71. Fatty-acid-CoA thioesterase (hexadecanoate), EC 3.1.2.22
   H2O + Palmitoyl-CoA (n-C16:0CoA) => CoA + H+ + Hexadecanoate (n-C16:0)  (cytosol)

72. Fatty-acid-CoA ligase (hexadecenoate transport via vectoral Co-A coupling)
   ATP [cytosol] + CoA [cytosol] + H+ [periplasm] + Hexadecenoate (n-C16:1) [periplasm] => AMP [cytosol] + H+ [cytosol] + Hexadecenoyl-CoA (n-C16:1CoA) [cytosol] + Diphosphate [cytosol]
   Genes: WP_078808842.1

73. Fatty-acid-CoA thioesterase (hexadecenoate)
   H2O + Hexadecenoyl-CoA (n-C16:1CoA) => CoA + H+ + Hexadecenoate (n-C16:1)  (cytosol)

74. Fatty-acid-CoA ligase (octadecanoate transport via vectoral Co-A coupling)
   ATP [cytosol] + CoA [cytosol] + H+ [periplasm] + Octadecanoate (n-C18:0) [periplasm] => AMP [cytosol] + H+ [cytosol] + Diphosphate [cytosol] + Stearoyl-CoA (n-C18:0CoA) [cytosol]
   Genes: WP_078808842.1

75. Fatty-acid-CoA thioesterase (octadecanoate), EC 3.1.2.2
   H2O + Stearoyl-CoA (n-C18:0CoA) => CoA + H+ + Octadecanoate (n-C18:0)  (cytosol)

76. Fatty-acid-CoA ligase (octadecenoate transport via vectoral Co-A coupling)
   ATP [cytosol] + CoA [cytosol] + H+ [periplasm] + Octadecenoate (n-C18:1) [periplasm] => AMP [cytosol] + H+ [cytosol] + Octadecenoyl-CoA (n-C18:1CoA) [cytosol] + Diphosphate [cytosol]
   Genes: WP_078808842.1

77. Fatty-acid-CoA thioesterase (octadecenoate)
   H2O + Octadecenoyl-CoA (n-C18:1CoA) => CoA + H+ + Octadecenoate (n-C18:1)  (cytosol)

78. Fatty-acid-CoA ligase (hexanoate transport via vectoral Co-A coupling)
   ATP [cytosol] + CoA [cytosol] + H+ [periplasm] + Hexanoate (n-C6:0) [periplasm] => AMP [cytosol] + H+ [cytosol] + Hexanoyl-CoA (n-C6:0CoA) [cytosol] + Diphosphate [cytosol]
   Genes: WP_078808842.1

79. Fatty-acid-CoA thioesterase (hexanoate)
   H2O + Hexanoyl-CoA (n-C6:0CoA) => CoA + H+ + Hexanoate (n-C6:0)  (cytosol)

80. Fatty-acid-CoA ligase (octanoate transport via vectoral Co-A coupling)
   ATP [cytosol] + CoA [cytosol] + H+ [periplasm] + Octanoate (n-C8:0) [periplasm] => AMP [cytosol] + H+ [cytosol] + Octanoyl-CoA (n-C8:0CoA) [cytosol] + Diphosphate [cytosol]
   Genes: WP_078808842.1

81. Fatty-acid-CoA thioesterase (octanoate)
   H2O + Octanoyl-CoA (n-C8:0CoA) => CoA + H+ + Octanoate (n-C8:0)  (cytosol)

82. Glucosamine-1-phosphate N-acetyltransferase, EC 2.3.1.157
   Acetyl-CoA + D-Glucosamine 1-phosphate => N-Acetyl-D-glucosamine 1-phosphate + CoA + H+  (cytosol)
   Genes: WP_078809326.1 or WP_078810161.1

83. UDP-N-acetylglucosamine diphosphorylase, EC 2.7.7.23
   N-Acetyl-D-glucosamine 1-phosphate + H+ + UTP => Diphosphate + UDP-N-acetyl-D-glucosamine  (cytosol)
   Genes: WP_078809326.1 or WP_078810161.1

84. UDP-N-acetylglucosamine 1-carboxyvinyltransferase, EC 2.5.1.7
   Phosphoenolpyruvate + UDP-N-acetyl-D-glucosamine => Phosphate + UDP-N-acetyl-3-O-(1-carboxyvinyl)-D-glucosamine  (cytosol)
   Genes: WP_078809032.1 or WP_078809459.1

85. UDP-N-acetylenolpyruvoylglucosamine reductase, EC 1.3.1.98
   H+ + NADPH + UDP-N-acetyl-3-O-(1-carboxyvinyl)-D-glucosamine => NADP+ + UDP-N-acetylmuramate  (cytosol)
   Genes: WP_078809031.1

86. UDP-N-acetylmuramoyl-L-alanine synthetase, EC 6.3.2.8
   L-Alanine + ATP + UDP-N-acetylmuramate => ADP + H+ + Phosphate + UDP-N-acetylmuramoyl-L-alanine  (cytosol)
   Genes: WP_078809030.1

87. UDP-N-acetylmuramoyl-L-alanyl-D-glutamate synthetase, EC 6.3.2.9
   ATP + D-Glutamate + UDP-N-acetylmuramoyl-L-alanine => ADP + H+ + Phosphate + UDP-N-acetylmuramoyl-L-alanyl-D-glutamate  (cytosol)
   Genes: WP_078809027.1

88. UDP-N-acetylmuramoyl-L-alanyl-D-glutamyl-meso-2,6-diaminopimelate synthetase, EC 6.3.2.13
   Meso-2,6-Diaminoheptanedioate + ATP + UDP-N-acetylmuramoyl-L-alanyl-D-glutamate => ADP + H+ + Phosphate + UDP-N-acetylmuramoyl-L-alanyl-D-gamma-glutamyl-meso-2,6-diaminopimelate  (cytosol)
   Genes: WP_078809024.1

89. Alpha-D-glucose cytidylyltransferase, EC 2.7.7.33
   CTP + D-Glucose 1-phosphate + H+ <=> Diphosphate + CDP-glucose  (cytosol)
   Genes: WP_078811139.1

90. CDP glucose 4 6 dehydratase, EC 4.2.1.45
   CDP-glucose => H2O + CDP-4-dehydro-6-deoxy-D-glucose  (cytosol)

91. CDP 4 dehydro 6 deoxyglucose reductase
   H+ + NADH + CDP-4-dehydro-6-deoxy-D-glucose => H2O + NAD+ + CDP-4-dehydro-3-6-dideoxy-D-glucose  (cytosol)

92. CDP abequose synthase
   H+ + NADH + CDP-4-dehydro-3-6-dideoxy-D-glucose => NAD+ + CDP-abequose  (cytosol)

93. Abequosyl transferase
   CDP-abequose + Undecaprenyl diphosphate galactose-rhamnose-mannose => CDP + H+ + Undecaprenyl diphosphate galactose-rhamnose-mannose-abequose  (cytosol)

94. O-antigen Acetyl-Transferase
   Acetyl-CoA + Undecaprenyl diphosphate galactose-rhamnose-mannose-abequose => CoA + Undecaprenyl diphosphate galactose-rhamnose-mannose-abequose-acetyl  (cytosol)

95. Glucose-1-phosphate thymidylyltransferase, EC 2.7.7.24
   DTTP + D-Glucose 1-phosphate + H+ => DTDPglucose + Diphosphate  (cytosol)
   Genes: WP_078811139.1

96. DTDPglucose 4,6-dehydratase, EC 4.2.1.46
   DTDPglucose => DTDP-4-dehydro-6-deoxy-D-glucose + H2O  (cytosol)
   Genes: WP_078809329.1 or WP_078811138.1

97. DTDP-4-dehydrorhamnose 3,5-epimerase, EC 5.1.3.13
   DTDP-4-dehydro-6-deoxy-D-glucose => DTDP-4-dehydro-6-deoxy-L-mannose  (cytosol)

98. DTDP-4-dehydrorhamnose reductase, EC 1.1.1.133
   DTDP-4-dehydro-6-deoxy-L-mannose + H+ + NADPH => DTDP-L-rhamnose + NADP+  (cytosol)

99. Rhamnosyl transferase
   DTDP-L-rhamnose + Undecaprenyl diphosphate galactose => DTDP + H+ + Undecaprenyl diphosphate galactose-rhamnose  (cytosol)

100. Mannosyl transferase
   GDP-D-mannose + Undecaprenyl diphosphate galactose-rhamnose => GDP + H+ + Undecaprenyl diphosphate galactose-rhamnose-mannose  (cytosol)

101. UTP-glucose-1-phosphate uridylyltransferase (irreversible), EC 2.7.7.9
   D-Glucose 1-phosphate + H+ + UTP => Diphosphate + UDPglucose  (cytosol)
   Genes: WP_078810996.1

102. UDPglucose 6-dehydrogenase, EC 1.1.1.22
   H2O + 2 NAD+ + UDPglucose => 3 H+ + 2 NADH + UDP-D-glucuronate  (cytosol)
   Genes: WP_078811155.1

103. Glutamine-fructose-6-phosphate transaminase, EC 2.6.1.16
   D-Fructose 6-phosphate + L-Glutamine => D-Glucosamine 6-phosphate + L-Glutamate  (cytosol)
   Genes: WP_078808996.1

104. Phosphoglucosamine mutase, EC 5.4.2.10
   D-Glucosamine 1-phosphate <=> D-Glucosamine 6-phosphate  (cytosol)
   Genes: WP_078808997.1

105. Glutamate racemase, EC 5.1.1.3
   D-Glutamate <=> L-Glutamate  (cytosol)
   Genes: WP_078811048.1

106. Murein D,D-carboxypeptidase (murein5px4p) (periplasm), EC 3.4.16.4
   H2O + Two disacharide linked murein units, pentapeptide crosslinked tetrapeptide (A2pm->D-ala) (middle of chain) => D-Alanine + Two disacharide linked murein units, tetrapeptide corsslinked tetrapeptide (A2pm->D-ala) (middle of chain)  (extracellular space)
   Genes: WP_078809828.1

107. Murein D,D-carboxypeptidase (murein5px4px4p) (periplasm), EC 3.4.16.4
   H2O + Three disacharide linked murein units (pentapeptide crosslinked tetrapeptide (A2pm->D-ala) tetrapeptide corsslinked tetrapeptide (A2pm->D-ala)) (middle of chain) => D-Alanine + Three disacharide linked murein units (tetrapeptide crosslinked tetrapeptide (A2pm->D-ala) & tetrapeptide corsslinked tetrapeptide (A2pm->D-ala)) (middle of chain)  (extracellular space)
   Genes: WP_078809828.1

108. Murein D,D-carboxypeptidase (murein5p5p) (periplasm), EC 3.4.16.4
   H2O + Two linked disacharide pentapeptide murein units (uncrosslinked, middle of chain) => D-Alanine + Two linked disacharide pentapeptide and tetrapeptide murein units (uncrosslinked, middle of chain)  (extracellular space)
   Genes: WP_078809828.1

109. Murein D,D-carboxypeptidase (murein5p4p) (periplasm), EC 3.4.16.4
   H2O + Two linked disacharide pentapeptide and tetrapeptide murein units (uncrosslinked, middle of chain) => D-Alanine + Two linked disacharide tetrapeptide murein units (uncrosslinked, middle of chain)  (extracellular space)
   Genes: WP_078809828.1

110. Murein D,D-carboxypeptidase (murein5p3p) (periplasm), EC 3.4.16.4
   H2O + Two linked disacharide pentapeptide and tripeptide murein units (uncrosslinked, middle of chain) => D-Alanine + Two linked disacharide tetrapeptide and tripeptide murein units (uncrosslinked, middle of chain)  (extracellular space)
   Genes: WP_078809828.1

111. Undecaprenyl-diphosphatase
   H2O + Undecaprenyl diphosphate => H+ + Phosphate + Undecaprenyl phosphate  (cytosol)
   Genes: WP_078808762.1

112. Undecaprenol-phosphate galactosephosphotransferase
   2 H+ + Undecaprenyl phosphate + UDPgalactose => UMP + Undecaprenyl diphosphate galactose  (cytosol)

113. Undecaprenyl phosphate 4-amino-4-deoxy L-arabinose synthase
   Undecaprenyl phosphate + Uridine 5''-diphospho-{beta}-4-deoxy-4-amino-L-arabinose => Undecaprenyl phosphate-4-amino-4-deoxy-L-arabinose + UDP  (cytosol)
   Genes: WP_078810755.1

114. Undecaprenyl-diphosphatase (periplasm)
   H2O + Undecaprenyl diphosphate => H+ + Phosphate + Undecaprenyl phosphate  (extracellular space)
   Genes: WP_078808762.1

115. GDP-mannose phyrophosphatase, EC 3.6.1.21
   GDP-D-mannose + H2O => GMP + 2 H+ + D-Mannose 1-phosphate  (cytosol)

116. Mannose-1-phosphate guanylyltransferase (GDP), EC 2.7.7.22
   GDP + H+ + D-Mannose 1-phosphate => GDP-D-mannose + Phosphate  (cytosol)
   Genes: WP_078809326.1 or WP_078810997.1

Genes: WP_078809438.1, WP_078809654.1, WP_078809651.1, WP_078809684.1, WP_078809033.1, WP_078809656.1, WP_078808842.1, WP_078809326.1, WP_078810161.1, WP_078811139.1, WP_078810996.1, WP_078808996.1, WP_078811048.1, WP_078810997.1, WP_078809828.1, WP_078809026.1, WP_078808997.1, WP_078809329.1, WP_078811138.1, WP_078809024.1, WP_078809032.1, WP_078809459.1, WP_078809029.1, WP_078809027.1, WP_078809030.1, WP_078809031.1, WP_078808762.1, WP_078811155.1, WP_078809025.1, WP_078810755.1

Subsystem: Cell Envelope Biosynthesis